Pathway: Atrazine degradation - Sulfitobacter albidus
KEGG pathway sual00791
Organism: Sulfitobacter albidus (Prokaryotes > Bacteria > Alphaproteobacteria > Sulfitobacter)
Projected from a reference pathway through KEGG orthologs, so not all of it need apply to this organism.
Class: Metabolism > Xenobiotics biodegradation and metabolism

Reactions:
Urea => CO2. Urea + H2O <=> CO2 + 2 Ammonia (R00131, EC 3.5.1.5). Catalysed by urease subunit alpha: ureC (KDD17_04240); urease subunit beta: KDD17_04225; urease subunit gamma: KDD17_04220.
Urea-1-carboxylate => CO2. Urea-1-carboxylate + H2O <=> 2 CO2 + 2 Ammonia (R00005, EC 3.5.1.54). Catalysed by allophanate hydrolase: KDD17_13805.
Urea => HCO3-. Urea + 2 H2O <=> HCO3- + 2 Ammonia (R13420, EC 3.5.1.5). Catalysed by urease subunit alpha: ureC; urease subunit beta: KDD17_04225; urease subunit gamma: KDD17_04220.
